Organism: Sorghum bicolor
Source: MapMan bin assignment (PLAZA 5.0)

Genes assigned to this bin (2):
- LOC8057999 (28 kDa ribonucleoprotein, chloroplastic)
- LOC8061671 (28 kDa ribonucleoprotein, chloroplastic)

MapMan bin: RNA processing > organelle machinery > plastidial mRNA stabilisation > ribonucleoprotein (CP31)
Identifier: 16.11.2.2
Parent bin: RNA processing > organelle machinery > plastidial mRNA stabilisation
